Dioxin degradation - Janibacter terrae
KEGG pathway jtr00621
Organism: Janibacter terrae (Prokaryotes > Bacteria > Actinomycetota > Janibacter)
Genes are placed on KEGG's reference pathway by orthology. The organism may not use every step.
Only part of this genome's gene assignments is listed here.
Class: Metabolism > Xenobiotics biodegradation and metabolism

Dioxins and dioxin-like compounds, including PCDDs, PCDFs and PCBs, are persistent organic pollutants (POPs) that are resistant to environmental degradation. However, POPs can be degraded by certain microorganisms with acquisition of a novel set of enzymes, such as biphenyl degradation by Paraburkholderia xenovorans LB400 involving four novel enzymes encoded in operon-like structures. DDT, another POP, and carbazol are also known to be degraded in similar pathways.

## Reactions
* 2-Hydroxy-6-oxo-6-phenylhexa-2,4-dienoate => 2-Hydroxy-2,4-pentadienoate + Benzoate. 2-Hydroxy-6-oxo-6-phenylhexa-2,4-dienoate + H2O <=> Benzoate + 2-Hydroxy-2,4-pentadienoate (R02606, EC 3.7.1.8). Catalysed by 2,6-dioxo-6-phenylhexa-3-enoate hydrolase: V3C34_02320.
* 2-Hydroxy-6-oxo-6-(4'-chlorophenyl)-hexa-2,4-dienoate => 2-Hydroxy-2,4-pentadienoate + 4-Chlorobenzoate. 2-Hydroxy-6-oxo-6-(4'-chlorophenyl)-hexa-2,4-dienoate + H2O <=> 4-Chlorobenzoate + 2-Hydroxy-2,4-pentadienoate (R05359, EC 3.7.1.8). Catalysed by 2,6-dioxo-6-phenylhexa-3-enoate hydrolase: V3C34_02320.
* 4-Hydroxy-2-oxopentanoate => Pyruvate + Acetaldehyde. Acetaldehyde + Pyruvate <=> 4-Hydroxy-2-oxopentanoate (R00750, EC 4.1.3.39). Catalysed by 4-hydroxy 2-oxovalerate aldolase: dmpG (V3C34_02455).
